Organism: Sphingobacterium psychroaquaticum. Proteins placed by automatic annotation (unreviewed entries).

Sub-pathway: FAD from FMN
Step 1 of 1: FAD synthase (EC 2.7.7.2); riboflavin kinase (EC 2.7.1.26). Genes: SAMN05660862_2098 (A0A1X7JS34)
  FMN + ATP + H(+) = FAD + diphosphate [RHEA:17237]
  riboflavin + ATP = FMN + ADP + H(+) [RHEA:14357]

Pathway: FAD biosynthesis (cofactor biosynthesis) in Sphingobacterium psychroaquaticum.
